Pathway: Glycosaminoglycan biosynthesis - heparan sulfate / heparin - Phyllostomus hastatus (greater spear-nosed bat)
KEGG pathway phas00534
Organism: Phyllostomus hastatus (greater spear-nosed bat) (Eukaryotes > Animals > Mammals > Chiroptera)
Derived from the reference map by orthology, which does not show that the pathway is active here.
Class: Metabolism > Glycan biosynthesis and metabolism

[Glycosaminoglycan biosynthesis, linkage tetrasaccharide (module M00057, complete in this genome)]
1) [Protein]-L-serine => (Xyl)1 (Ser)1. UDP-D-xylose + [Protein]-L-serine <=> UDP + G00154 (R05925, EC 2.4.2.26). Catalysed by protein xylosyltransferase: XYLT1 (123806352), XYLT2 (123817480).
2) (Xyl)1 (Ser)1 => (Gal)1 (Xyl)1 (Ser)1. UDP-D-galactose + G00154 <=> UDP + G00155 (R05926, EC 2.4.1.133). Catalysed by xylosylprotein 4-beta-galactosyltransferase: B4GALT7 (123812547).
3) (Gal)1 (Xyl)1 (Ser)1 => (Gal)2 (Xyl)1 (Ser)1. UDP-D-galactose + G00155 <=> UDP + G00156 (R05927, EC 2.4.1.134). Catalysed by galactosylxylosylprotein 3-beta-galactosyltransferase: B3GALT6 (123831877).
4) (Gal)2 (Xyl)1 (Ser)1 => (Gal)2 (GlcA)1 (Xyl)1 (Ser)1. UDP-D-glucuronate + G00156 <=> UDP + G00157 (R05928, EC 2.4.1.135). Catalysed by galactosylgalactosylxylosylprotein 3-beta-glucuronosyltransferase 3: B3GAT3 (123829591).

[Glycosaminoglycan biosynthesis, heparan sulfate backbone (module M00059, complete in this genome)]
1) (Gal)2 (GlcA)1 (Xyl)1 (Ser)1 => (Gal)2 (GlcA)1 (GlcNAc)1 (Xyl)1 (Ser)1. UDP-N-acetyl-D-glucosamine + G00157 <=> UDP + G00162 (R05930, EC 2.4.1.223). Catalysed by alpha-1,4-N-acetylglucosaminyltransferase EXTL2: EXTL2 (123804407); alpha-1,4-N-acetylglucosaminyltransferase EXTL3: EXTL3 (123813737).
2) (Gal)2 (GlcA)1 (GlcNAc)1 (Xyl)1 (Ser)1 => (Gal)2 (GlcA)2 (GlcNAc)1 (Xyl)1 (Ser)1. UDP-D-glucuronate + G00162 <=> UDP + G00163 (R05935, EC 2.4.1.225). Catalysed by glucuronyl/N-acetylglucosaminyl transferase EXT1: EXT1 (123833269); glucuronyl/N-acetylglucosaminyl transferase EXT2: EXT2 (123810129).
3) (Gal)2 (GlcA)2 (GlcNAc)1 (Xyl)1 (Ser)1 => (Gal)2 (GlcA)2 (GlcNAc)2 (Xyl)1 (Ser)1. UDP-N-acetyl-D-glucosamine + G00163 <=> UDP + G00164 (R05936, EC 2.4.1.224). Catalysed by alpha-1,4-N-acetylglucosaminyltransferase EXTL1: EXTL1 (123832033); alpha-1,4-N-acetylglucosaminyltransferase EXTL3: EXTL3.

[Further reactions]
- G00164 + UDP-D-glucuronate <=> G00165 + UDP (R10138, EC 2.4.1.225). Catalysed by glucuronyl/N-acetylglucosaminyl transferase EXT1: EXT1; glucuronyl/N-acetylglucosaminyl transferase EXT2: EXT2.
- G00165 + UDP-N-acetyl-D-glucosamine <=> G13062 + UDP (R10139, EC 2.4.1.224). Catalysed by glucuronyl/N-acetylglucosaminyl transferase EXT1: EXT1; glucuronyl/N-acetylglucosaminyl transferase EXT2: EXT2.

[Other genes on the map]
- HS3ST1 (123815786): [heparan sulfate]-glucosamine 3-sulfotransferase 1 [K01024; EC 2.8.2.23]
- GLCE (123808190): heparosan-N-sulfate-glucuronate 5-epimerase [K01793; EC 5.1.3.17]
- HS2ST1 (123816433): heparan sulfate 2-O-sulfotransferase HS2ST1 [K02513; EC 2.8.2.-]
- HS6ST1 (123810341): heparan sulfate 6-O-sulfotransferase HS6ST1 [K02514; EC 2.8.2.-]
- NDST1 (123811722): heparan sulfate N-deacetylase/N-sulfotransferase NDST1 [K02576; EC 3.5.1.-, 2.8.2.8]
- NDST2 (123821005): heparan sulfate N-deacetylase/N-sulfotransferase NDST2 [K02577; EC 3.5.1.-, 2.8.2.8]
- NDST4 (123813980): heparan sulfate N-deacetylase/N-sulfotransferase NDST4 [K02579; EC 3.5.1.-, 2.8.2.8]
- HS3ST2 (123825591): [heparan sulfate]-glucosamine 3-sulfotransferase 2 [K07808; EC 2.8.2.29]
- HS3ST3B1 (123809357): [heparan sulfate]-glucosamine 3-sulfotransferase 3 [K07809; EC 2.8.2.30]
- HS3ST3A1 (123809448): [heparan sulfate]-glucosamine 3-sulfotransferase 3 [K07809; EC 2.8.2.30]
- HS6ST2 (123827831): heparan sulfate 6-O-sulfotransferase HS6ST2 [K08102; EC 2.8.2.-]
- HS6ST3 (123818870): heparan sulfate 6-O-sulfotransferase HS6ST3 [K08103; EC 2.8.2.-]
- HS3ST5 (123821997): [heparan sulfate]-glucosamine 3-sulfotransferase 5 [K08104; EC 2.8.2.23]

[Modules complete in this genome]
- Glycosaminoglycan biosynthesis, linkage tetrasaccharide (M00057)
- Glycosaminoglycan biosynthesis, heparan sulfate backbone (M00059)
